AGORA2 Rudanella lutea DSM 19387: Plant polysaccharide degradation
Organism: Rudanella lutea DSM 19387
5 reactions and 6 genes.

1. a-galactosidase (stachyose), EC 3.2.1.22
   Water + Stachyose ⇌ D-Galactose + Raffinose  (cytosol)
   Genes: g.29244.CDS.1862 or g.29244.CDS.1626

2. Raffinose galactohydrolase, EC 3.2.1.22
   Water + Raffinose → D-Galactose + Sucrose  (cytosol)
   Genes: g.29244.CDS.1862 or g.29244.CDS.1626

3. sucrose hydrolyzing enzyme, EC 3.2.1.26
   Water + Sucrose → D-Fructose + D-glucose  (cytosol)
   Genes: g.29244.CDS.3470 or g.29244.CDS.3347 or g.29244.CDS.5240

4. raffinose hydrolyzing enzyme, EC 3.2.1.26
   Water + Raffinose → D-Fructose + Melibiose  (cytosol)
   Genes: g.29244.CDS.439

5. a-galactosidase (melibiose), EC 3.2.1.22
   Water + Melibiose → D-Galactose + D-glucose  (cytosol)
   Genes: g.29244.CDS.1626 or g.29244.CDS.1862

Genes: g.29244.CDS.1626, g.29244.CDS.1862, g.29244.CDS.439, g.29244.CDS.3470, g.29244.CDS.3347, g.29244.CDS.5240